Clusters of the STRING functional association network
Organism: Acinetobacter schindleri
Each line gives the genes, then the name.

APX63298.1, APX63299.1, mltG, APX63305.1, APX63309.1 -> Mixed, incl. Lytic endotransglycosylase activity, and Serine hydrolase
APX62326.1, APX62327.1, APX62328.1, APX62329.1, APX62330.1 -> Peptide transport
cah, APX62225.1, estR, APX62233.1, rubB, rubA, APX62773.1, APX62774.1, APX62775.1, cynS, APX62806.1, APX62807.1, APX62808.1, modB, modA, moeA, moaCB, moaE, APX62814.1, moaA, mobA, nasA, nirD, nirB, APX62820.1, APX62821.1, APX62822.1 -> Mixed, incl. Prosthetic group metabolic process, and Nitrogen metabolism
estR, APX62233.1, rubB, rubA, APX62806.1, APX62807.1, APX62808.1, modB, modA, moeA, moaCB, moaE, APX62814.1, moaA, mobA, nasA, nirD, nirB, APX62820.1, APX62821.1, APX62822.1 -> Mixed, incl. Prosthetic group metabolic process, and Nitrate assimilation
APX62808.1, modB, modA, moeA, moaCB, moaE, APX62814.1, moaA, mobA, nasA, nirD, nirB, APX62820.1 -> Prosthetic group metabolic process, and Molybdate ion transport
APX62808.1, modB, modA, moaCB, moaE, APX62814.1, moaA -> Prosthetic group metabolic process, and Molybdate ion transport
cah, APX62225.1, APX62773.1, APX62774.1, APX62775.1, cynS -> Mixed, incl. Carbonate dehydratase activity, and Aquaporin-like
rutR, bacA, APX62380.1, APX62381.1, APX62382.1, rutD, rutA, rutB, rutC, rutF-1, APX62769.1, APX62771.1, APX62772.1, APX63429.1, APX63430.1, APX63431.1, rluA-2, APX63592.1, APX63593.1, crcB, APX63899.1 -> Mixed, incl. Pyrimidine nucleobase catabolic process, and DNA-binding HTH domain, TetR-type
rutR, bacA, APX62380.1, APX62381.1, APX62382.1, rutD, rutA, rutB, rutC, rutF-1, APX62769.1 -> Pyrimidine nucleobase catabolic process, and Peptidase S1C
rutD, rutA, rutB, rutC, rutF-1, APX62769.1 -> Pyrimidine nucleobase catabolic process
suhB, APX63914.1, APX63915.1, truB, nusB, fmt, rsmB -> Mixed, incl. NusB family, and Hemerythrin-like
APX62771.1, APX62772.1, rluA-2, APX63592.1, APX63593.1, crcB, APX63899.1 -> Mixed, incl. Protein of unknown function (DUF541), and RNA pseudouridylate synthase
APX61575.1, APX61607.1, APX61608.1, APX61610.1, APX61715.1, APX61716.1, APX62266.1, APX62269.1, APX62270.1, APX62271.1, APX62579.1, APX62580.1, fdxA, APX63040.1, APX63041.1, APX63042.1, arsC, APX63576.1, arsB, APX63578.1, APX63872.1, APX63873.1, corA -> Mostly uncharacterized, incl. ArsC family, and HTH ArsR-type DNA-binding domain
APX61575.1, APX61607.1, APX61608.1, APX61610.1, APX61715.1, APX61716.1, APX62579.1, APX62580.1, fdxA, arsC, APX63576.1, arsB, APX63578.1 -> Mixed, incl. ArsC family, and HTH ArsR-type DNA-binding domain
APX61575.1, APX61715.1, APX61716.1, arsC, APX63576.1, arsB, APX63578.1 -> Mixed, incl. ArsC family, and Protein tetramerization
APX61607.1, APX61608.1, APX61610.1, APX62579.1, APX62580.1, fdxA -> Mixed, incl. RNA methyltransferase domain, and Nitrotoluene metabolic process
APX63040.1, APX63041.1, APX63042.1, APX63872.1, APX63873.1, corA -> Mixed, incl. Electron transporter, transferring electrons within the cyclic electron transport pathway of photosynthesis activity, and LOG family
APX61467.1, APX61485.1, APX61714.1, APX61799.1, APX61833.1, APX61894.1, APX62205.1, APX62276.1, APX62313.1, APX62314.1, APX62365.1, APX62394.1, APX62407.1, APX62546.1, APX62547.1, APX62548.1, APX62549.1, APX62561.1, nfnB, APX62791.1, APX62792.1, APX62793.1, APX62794.1, APX62795.1, APX62796.1, APX62797.1, betA, betB, betI, betT-2, APX62802.1, APX62836.1, APX62945.1, APX63033.1, APX63222.1, APX63407.1, mgtE, gcd, APX63582.1, APX63605.1, APX63606.1, APX63607.1, ppiC, APX63622.1, APX63623.1, APX63626.1, APX63677.1, APX63678.1, APX63704.1, grxC-2, APX63740.1, APX63741.1, APX64186.1, APX64193.1, APX64196.1 -> Mostly uncharacterized, incl. Benzene-containing compound metabolic process, and Choline metabolic process
APX61799.1, APX61894.1, APX62276.1, nfnB, APX62791.1, APX62792.1, APX62793.1, APX62794.1, APX62795.1, APX62796.1, APX62797.1, betA, betB, betI, betT-2, APX62802.1, APX62836.1, APX62945.1, gcd, APX63582.1, APX63605.1, APX63606.1, APX63607.1, ppiC, APX63622.1, APX63623.1, APX63626.1, APX63677.1, APX63678.1 -> Mostly uncharacterized, incl. Choline metabolic process, and Porin
APX61799.1, APX61894.1, APX62276.1, nfnB, APX62791.1, APX62792.1, APX62793.1, APX62794.1, APX62795.1, APX62796.1, APX62797.1, betA, betB, betI, betT-2, APX62802.1, APX63677.1, APX63678.1 -> Mixed, incl. Choline metabolic process, and Benzene-containing compound metabolic process
nfnB, APX62791.1, APX62792.1, APX62793.1, APX62794.1, APX62795.1, APX62796.1, APX62797.1, betA, betB, betI, betT-2, APX62802.1 -> Mixed, incl. Choline metabolic process, and BCCT transporter family
APX62791.1, APX62792.1, APX62793.1, APX62794.1, APX62795.1 -> Mixed, incl. Glycosyltransferase 2-like, and Phenol-containing compound catabolic process
betA, betB, betI, betT-2, APX62802.1 -> Choline metabolic process, and BCCT transporter family
APX61799.1, APX61894.1, APX62276.1, APX63677.1, APX63678.1 -> Mixed, incl. Outer membrane porin, bacterial, and Cellular response to phosphate starvation
APX62945.1, gcd, APX63582.1, APX63605.1, APX63606.1, APX63607.1, ppiC -> Mixed, incl. Porin, and Membrane transport protein
APX61467.1, APX61485.1, APX61714.1, APX61833.1, APX62205.1, APX62313.1, APX62314.1, APX62365.1, APX62394.1, APX62407.1, APX62546.1, APX62547.1, APX62548.1, APX62549.1, APX62561.1, APX63033.1, APX63222.1, APX63407.1, mgtE, APX63704.1, grxC-2, APX63740.1, APX63741.1, APX64186.1, APX64193.1, APX64196.1 -> Mostly uncharacterized, incl. Deglycase PfpI, and PGBD superfamily
APX61467.1, APX61485.1, APX61714.1, APX61833.1, APX62205.1, APX62313.1, APX62314.1, APX62365.1, APX62394.1, APX62561.1, APX63033.1, APX63222.1, APX63407.1, mgtE, APX64186.1, APX64193.1, APX64196.1 -> Mostly uncharacterized, incl. Deglycase PfpI, and PGBD superfamily
APX61467.1, APX61833.1, APX62205.1, APX62365.1, APX62394.1, APX62561.1, APX63033.1, APX63222.1, APX64186.1, APX64196.1 -> Mixed, incl. Deglycase PfpI, and Coenzyme F420 binding
APX61467.1, APX62205.1, APX62365.1, APX62394.1, APX62561.1 -> Mixed, incl. Alcohol dehydrogenase, zinc-type, conserved site, and Benzoate metabolic process
APX62407.1, APX63704.1, grxC-2, APX63740.1, APX63741.1 -> Mixed, incl. Glutaredoxin, GrxC, and Peptide-methionine (S)-S-oxide reductase activity
APX61643.1, APX61644.1, APX61645.1, APX62458.1, APX62525.1, APX62528.1, APX63057.1, APX63058.1, APX63059.1, APX63060.1, APX63061.1, APX63062.1, APX63147.1, APX63148.1, APX63668.1, APX63723.1, APX63724.1 -> Mostly uncharacterized, incl. BLUF domain, and Proteasome complex
APX62458.1, APX62525.1, APX62528.1, APX63668.1, APX63723.1, APX63724.1 -> Mixed, incl. Protein adenylylation, and Corrinoid adenosyltransferase PduO/GlcC-like
APX63058.1, APX63059.1, APX63060.1, APX63061.1, APX63062.1 -> Mixed, incl. Proteasome complex, and Transglutaminase-like
miaE, APX63288.1, APX63289.1, era, rnc, APX63292.1, lepB, lepA, APX63295.1, degP -> Mixed, incl. Small GTP-binding protein domain, and Peptidase S1C
APX61546.1, amiB, amiE, urtE, urtD, APX61552.1, urtB, APX61554.1, allA, alc, hpxO, APX61562.1, APX61563.1, APX61564.1, hiuH-1, APX61566.1, APX61567.1, APX61568.1, APX61569.1, dsbD, msrA-1, APX62349.1, dsbG, APX62351.1, APX62886.1, ureC, ureB, ureA, ureD, ureG, ureF, ureE, APX62894.1, APX63186.1, msrB-1, APX63192.1, hiuH-2, APX63195.1, APX63329.1, APX63330.1, APX63331.1, APX63707.1, APX63708.1, msrA-2, APX63710.1, msrB-2, APX63712.1, APX63713.1, APX63714.1, APX63716.1, msrB-3, msrA-3, APX63730.1, APX63731.1, APX63732.1, APX63733.1, APX63734.1, APX63735.1, APX63737.1, APX63738.1 -> Mixed, incl. Oxidoreductase activity, acting on a sulfur group of donors, and Purine nucleobase metabolic process
APX61546.1, amiB, amiE, urtE, urtD, APX61552.1, urtB, APX61554.1, allA, alc, hpxO, APX61562.1, APX61563.1, APX61564.1, hiuH-1, APX61566.1, APX61567.1, APX61568.1, APX61569.1, dsbD, APX62349.1, dsbG, APX62351.1, APX62886.1, ureC, ureB, ureA, ureD, ureG, ureF, ureE, APX62894.1, APX63192.1, hiuH-2, APX63195.1, APX63329.1, APX63330.1, APX63331.1, APX63737.1, APX63738.1 -> Mixed, incl. Nickel cation binding, and Purine nucleobase metabolic process
APX61546.1, amiB, amiE, urtE, urtD, APX61552.1, urtB, APX61554.1, allA, alc, hpxO, APX61562.1, APX61563.1, APX61564.1, hiuH-1, APX61566.1, APX61567.1, APX61568.1, APX61569.1, dsbD, APX62349.1, dsbG, APX62351.1, APX62886.1, ureC, ureB, ureA, ureD, ureG, ureF, ureE, APX62894.1, APX63192.1, hiuH-2, APX63195.1 -> Mixed, incl. Nickel cation binding, and Purine nucleobase metabolic process
allA, alc, hpxO, APX61562.1, APX61563.1, APX61564.1, hiuH-1, APX61566.1, APX61567.1, APX61568.1, APX61569.1, dsbD, APX62349.1, dsbG, APX62351.1, hiuH-2 -> Mixed, incl. Purine nucleobase metabolic process, and Cytochrome complex assembly
allA, alc, hpxO, APX61562.1, APX61563.1, APX61564.1, hiuH-1, APX61566.1, APX61567.1, hiuH-2 -> Purine metabolism, and Urate catabolic process
APX61564.1, hiuH-1, APX61566.1, APX61567.1, hiuH-2 -> Transthyretin, and 2-oxo-4-hydroxy-4-carboxy-5-ureidoimidazoline decarboxylase activity
